Organism: Chitinophaga flava. Proteins placed by automatic annotation (unreviewed entries).

Sub-pathway: pyridoxine 5'-phosphate from D-erythrose 4-phosphate
Step 3 of 5: phosphoserine transaminase (EC 2.6.1.52). Genes: serC (DF182_15380, A0A365Y6V2)
  O-phospho-L-serine + 2-oxoglutarate = 3-phosphooxypyruvate + L-glutamate [RHEA:14329]
  4-(phosphooxy)-L-threonine + 2-oxoglutarate = (R)-3-hydroxy-2-oxo-4-phosphooxybutanoate + L-glutamate [RHEA:16573]
Step 5 of 5: pyridoxine 5'-phosphate synthase (EC 2.6.99.2). Genes: pdxJ (DF182_06270, A0A365Y0R8)
  3-amino-2-oxopropyl phosphate + 1-deoxy-D-xylulose 5-phosphate = pyridoxine 5'-phosphate + phosphate + 2 H2O + H(+) [RHEA:15265]

Pathway: pyridoxine 5'-phosphate biosynthesis (cofactor biosynthesis) in Chitinophaga flava.
